D-Amino acid metabolism - Brassica napus (rape)
KEGG pathway bna00470
Organism: Brassica napus (rape) (Eukaryotes > Plants > Eudicots > Mustard family)
Projected from a reference pathway through KEGG orthologs, so not all of it need apply to this organism.
Class: Metabolism > Metabolism of other amino acids

Reactions
* L-Serine <=> D-Serine (R00589, EC 5.1.1.18). Catalysed by serine racemase: 106396929, 106397082.
* D-Cysteine => Pyruvate. D-Cysteine + H2O <=> Hydrogen sulfide + Ammonia + Pyruvate (R01874, EC 4.4.1.15). Catalysed by D-cysteine desulfhydrase: 106349431, 106349432, 106360410, 106406306, 106409048, 111207678.
* LL-2,6-Diaminoheptanedioate <=> meso-2,6-Diaminoheptanedioate (R02735, EC 5.1.1.7). Catalysed by diaminopimelate epimerase: 106352839, 106366141, 106390801, 106406526, 106451030, 106451032.
* meso-2,6-Diaminoheptanedioate => L-Lysine. meso-2,6-Diaminoheptanedioate <=> L-Lysine + CO2 (R00451, EC 4.1.1.20). Catalysed by diaminopimelate decarboxylase: 106358514, 106420194, 106424616, 106430932, 111211035.
